Organism: Roseomonas gilardii U14-5, genome GCF_001941945.1 (Alphaproteobacteria); 13 of 16 orthologous groups of one pathway present.

- GltA, Citrate synthase (COG0372; EC 2.3.3.16): RGI145_RS12005 (WP_075798528.1, 435 aa), RGI145_RS17665 (WP_075799403.1, 385 aa), RGI145_RS20030 (WP_237183336.1, 398 aa)
- AcnA, Aconitase A (COG1048; EC 4.2.1.3): RGI145_RS05990 (WP_075797643.1, 898 aa), RGI145_RS21890 (WP_083671358.1, 884 aa)
- Icd, Isocitrate dehydrogenase (COG0538; EC 1.1.1.42): RGI145_RS13350 (WP_075798744.1, 403 aa)
- LeuB, Isocitrate dehydrogenase (COG0473; EC 1.1.1.42): RGI145_RS06460 (WP_075797716.1, 357 aa), RGI145_RS07735 (WP_075797897.1, 370 aa), RGI145_RS10175 (WP_075798237.1, 358 aa)
- SucA, 2-oxoglutarate dehydrogenase complex, dehydrogenase (E1) component (COG0567; EC 1.2.4.2): RGI145_RS16095 (WP_075799147.1, 959 aa)
- SucD, Succinyl-CoA synthetase, alpha subunit (COG0074; EC 6.2.1.5): RGI145_RS16100 (WP_075799148.1, 296 aa)
- SucC, Succinyl-CoA synthetase, beta subunit (COG0045; EC 6.2.1.5): RGI145_RS16105 (WP_019460868.1, 397 aa)
- SdhA, Succinate dehydrogenase, flavoprotein subunit (COG1053; EC 1.3.5.1): RGI145_RS03810 (WP_075797297.1, 583 aa), RGI145_RS03815 (WP_208863924.1, 586 aa), RGI145_RS15890 (WP_075799118.1, 582 aa), RGI145_RS16175 (WP_075799161.1, 604 aa), RGI145_RS18415 (WP_075799518.1, 591 aa)
- TtdA, Fumarate hydratase class I, N-terminal domain (COG1951; EC 4.2.1.2): RGI145_RS12970 (WP_075800039.1, 547 aa)
- FumA, Fumarate hydratase class I, C-terminal domain (COG1838; EC 4.2.1.2): RGI145_RS12970 (WP_075800039.1, 547 aa)
- FumC, Fumarase hydratase, class II (COG0114; EC 4.2.1.2): RGI145_RS12990 (WP_075798685.1, 471 aa)
- Mdh, Malate dehydrogenase (COG0039; EC 1.1.1.37): RGI145_RS15625 (WP_075799077.1, 312 aa), RGI145_RS16110 (WP_027280627.1, 317 aa)
- AllD, Malate dehydrogenase (COG2055; EC 1.1.1.37): RGI145_RS06360 (WP_075797702.1, 361 aa), RGI145_RS14440 (WP_075798887.1, 336 aa), RGI145_RS16375 (WP_075799190.1, 350 aa), RGI145_RS16715 (WP_261340785.1, 357 aa), RGI145_RS23695 (WP_075800977.1, 349 aa)
Not found in this genome: AcnB (COG1049), IcdM (COG2838), SdhB/FrdB (COG0479)

Pathway or system: TCA cycle.
